One subsystem of EMBL GEMs Inquilinus limosus, a genome-scale metabolic model of Inquilinus limosus: 177 reactions and 196 genes (part 2 of 2).
The model file names no subsystems; reactions are grouped by the subsystem or pathway that their identifiers have in BiGG, VMH, KEGG or MetaCyc, so a group may be only a fragment of its pathway.

reaction | equation | compartment | EC | gene rule | PMID
Methanol reversible transport via diffusion (periplasm) | Methanol [periplasm] <=> Methanol [cytosol] | several | - | none (spontaneous) | -
L-methionine transport via ABC system (periplasm) | ATP [cytosol] + H2O [cytosol] + L-Methionine [periplasm] => ADP [cytosol] + H+ [cytosol] + L-Methionine [cytosol] + Phosphate [cytosol] | several | - | (WP_088157059.1 and WP_088157061.1) or (WP_088157059.1 and WP_088157061.1 and WP_088157063.1) or (WP_088156655.1 and WP_088156657.1 and WP_088156659.1 and WP_088156661.1) | -
Manganese (Mn+2) transport in via proton symport (periplasm) | H+ [periplasm] + Mn2+ [periplasm] => H+ [cytosol] + Mn2+ [cytosol] | several | - | WP_088157402.1 and WP_088157404.1 and WP_088157408.1 | -
Methanesulfonate transport via ABC system (periplasm) | ATP [cytosol] + H2O [cytosol] + Methanesulfonate [periplasm] => ADP [cytosol] + H+ [cytosol] + Methanesulfonate [cytosol] + Phosphate [cytosol] | several | - | (WP_088149126.1 and WP_088150413.1 and WP_088151726.1) or (WP_088149251.1 and WP_088151670.1 and WP_088151726.1) or (WP_088149692.1 and WP_088152419.1 and WP_088153263.1) or (WP_088150936.1 and WP_088150937.1 and WP_088151013.1) or (WP_088151670.1 and WP_088151672.1 and WP_088151726.1) or (WP_088151672.1 and WP_088151676.1 and WP_088151726.1) | -
NMN permease (periplasm) | NMN [periplasm] => NMN [cytosol] | several | - | - | -
Nitrate transport via ABC system (periplasm) | ATP [cytosol] + H2O [cytosol] + Nitrate [periplasm] => ADP [cytosol] + H+ [cytosol] + Nitrate [cytosol] + Phosphate [cytosol] | several | 3.6.3.26 | WP_088152152.1 and WP_088152153.1 | -
Oxaloacetate transport via proton symport 2 H  periplasm | 2 H+ [periplasm] + Oxaloacetate [periplasm] => 2 H+ [cytosol] + Oxaloacetate [cytosol] | several | - | WP_088150403.1 or WP_088154497.1 | -
Ornithine transport via ABC system (periplasm) | ATP [cytosol] + H2O [cytosol] + Ornithine [periplasm] => ADP [cytosol] + H+ [cytosol] + Ornithine [cytosol] + Phosphate [cytosol] | several | 3.6.3.21 | WP_088149806.1 and WP_088151342.1 and WP_088151344.1 and WP_088151345.1 | -
Orotate transport via proton symport (2 H) (periplasm) | 2 H+ [periplasm] + Orotate [periplasm] => 2 H+ [cytosol] + Orotate [cytosol] | several | - | WP_088150403.1 | -
Oxalate:Formate antiporter (periplasm) | Formate [cytosol] + Oxalate [periplasm] <=> Oxalate [cytosol] + Formate [periplasm] | several | - | WP_088156716.1 | -
Phosphatidate transport via ABC system (n-C12:0, periplasm) | ATP [cytosol] + H2O [cytosol] + 1,2-didodecanoyl-sn-glycerol 3-phosphate [cytosol] => ADP [cytosol] + H+ [cytosol] + Phosphate [cytosol] + 1,2-didodecanoyl-sn-glycerol 3-phosphate [periplasm] | several | - | WP_088152048.1 or WP_088154737.1 or WP_088154943.1 | -
Phosphatidate transport via ABC system (n-C14:0, periplasm) | ATP [cytosol] + H2O [cytosol] + 1,2-ditetradecanoyl-sn-glycerol 3-phosphate [cytosol] => ADP [cytosol] + H+ [cytosol] + Phosphate [cytosol] + 1,2-ditetradecanoyl-sn-glycerol 3-phosphate [periplasm] | several | - | WP_088152048.1 or WP_088154737.1 or WP_088154943.1 | -
Phosphatidate transport via ABC system (n-C14:1, periplasm) | ATP [cytosol] + H2O [cytosol] + 1,2-ditetradec-7-enoyl-sn-glycerol 3-phosphate [cytosol] => ADP [cytosol] + H+ [cytosol] + Phosphate [cytosol] + 1,2-ditetradec-7-enoyl-sn-glycerol 3-phosphate [periplasm] | several | - | WP_088152048.1 or WP_088154737.1 or WP_088154943.1 | -
Phosphatidate transport via ABC system (n-C16:0, periplasm) | ATP [cytosol] + H2O [cytosol] + 1,2-dihexadecanoyl-sn-glycerol 3-phosphate [cytosol] => ADP [cytosol] + H+ [cytosol] + Phosphate [cytosol] + 1,2-dihexadecanoyl-sn-glycerol 3-phosphate [periplasm] | several | - | WP_088152048.1 or WP_088154737.1 or WP_088154943.1 | -
Phosphatidate transport via ABC system (n-C16:1, periplasm) | ATP [cytosol] + H2O [cytosol] + 1,2-dihexadec-9-enoyl-sn-glycerol 3-phosphate [cytosol] => ADP [cytosol] + H+ [cytosol] + Phosphate [cytosol] + 1,2-dihexadec-9-enoyl-sn-glycerol 3-phosphate [periplasm] | several | - | WP_088152048.1 or WP_088154737.1 or WP_088154943.1 | -
Phosphatidate transport via ABC system (n-C18:0, periplasm) | ATP [cytosol] + H2O [cytosol] + 1,2-dioctadecanoyl-sn-glycerol 3-phosphate [cytosol] => ADP [cytosol] + H+ [cytosol] + Phosphate [cytosol] + 1,2-dioctadecanoyl-sn-glycerol 3-phosphate [periplasm] | several | - | WP_088152048.1 or WP_088154737.1 or WP_088154943.1 | -
Phosphatidate transport via ABC system (n-C18:1, periplasm) | ATP [cytosol] + H2O [cytosol] + 1,2-dioctadec-11-enoyl-sn-glycerol 3-phosphate [cytosol] => ADP [cytosol] + H+ [cytosol] + Phosphate [cytosol] + 1,2-dioctadec-11-enoyl-sn-glycerol 3-phosphate [periplasm] | several | - | WP_088152048.1 or WP_088154737.1 or WP_088154943.1 | -
Phenylacetic acid transport via sodium symport MSF | Sodium [periplasm] + Phenylacetic acid [periplasm] <=> Sodium [cytosol] + Phenylacetic acid [cytosol] | several | - | - | -
Phosphatidylethanolamine transport via ABC system (n-C12:0, periplasm) | ATP [cytosol] + H2O [cytosol] + Phosphatidylethanolamine (didodecanoyl, n-C12:0) [cytosol] => ADP [cytosol] + H+ [cytosol] + Phosphate [cytosol] + Phosphatidylethanolamine (didodecanoyl, n-C12:0) [periplasm] | several | - | WP_088152048.1 or WP_088154737.1 or WP_088154943.1 | -
Phosphatidylethanolamine transport via ABC system (n-C14:0, periplasm) | ATP [cytosol] + H2O [cytosol] + Phosphatidylethanolamine (ditetradecanoyl, n-C14:0) [cytosol] => ADP [cytosol] + H+ [cytosol] + Phosphate [cytosol] + Phosphatidylethanolamine (ditetradecanoyl, n-C14:0) [periplasm] | several | - | WP_088152048.1 or WP_088154737.1 or WP_088154943.1 | -
Phosphatidylethanolamine transport via ABC system (n-C14:1, periplasm) | ATP [cytosol] + H2O [cytosol] + Phosphatidylethanolamine (ditetradec-7-enoyl, n-C14:1) [cytosol] => ADP [cytosol] + H+ [cytosol] + Phosphate [cytosol] + Phosphatidylethanolamine (ditetradec-7-enoyl, n-C14:1) [periplasm] | several | - | WP_088152048.1 or WP_088154737.1 or WP_088154943.1 | -
Phosphatidylethanolamine transport via ABC system (n-C16:0, periplasm) | ATP [cytosol] + H2O [cytosol] + Phosphatidylethanolamine (dihexadecanoyl, n-C16:0) [cytosol] => ADP [cytosol] + H+ [cytosol] + Phosphate [cytosol] + Phosphatidylethanolamine (dihexadecanoyl, n-C16:0) [periplasm] | several | - | WP_088152048.1 or WP_088154737.1 or WP_088154943.1 | -
Phosphatidylethanolamine transport via ABC system (n-C16:1, periplasm) | ATP [cytosol] + H2O [cytosol] + Phosphatidylethanolamine (dihexadec-9enoyl, n-C16:1) [cytosol] => ADP [cytosol] + H+ [cytosol] + Phosphate [cytosol] + Phosphatidylethanolamine (dihexadec-9enoyl, n-C16:1) [periplasm] | several | - | WP_088152048.1 or WP_088154737.1 or WP_088154943.1 | -
Phosphatidylethanolamine transport via ABC system (n-C18:0, periplasm) | ATP [cytosol] + H2O [cytosol] + Phosphatidylethanolamine (dioctadecanoyl, n-C18:0) [cytosol] => ADP [cytosol] + H+ [cytosol] + Phosphate [cytosol] + Phosphatidylethanolamine (dioctadecanoyl, n-C18:0) [periplasm] | several | - | WP_088152048.1 or WP_088154737.1 or WP_088154943.1 | -
Phosphatidylethanolamine transport via ABC system (n-C18:1, periplasm) | ATP [cytosol] + H2O [cytosol] + Phosphatidylethanolamine (dioctadec-11-enoyl, n-C18:1) [cytosol] => ADP [cytosol] + H+ [cytosol] + Phosphate [cytosol] + Phosphatidylethanolamine (dioctadec-11-enoyl, n-C18:1) [periplasm] | several | - | WP_088152048.1 or WP_088154737.1 or WP_088154943.1 | -
Phosphatidylglycerol transport via ABC system (n-C12:0, periplasm) | ATP [cytosol] + H2O [cytosol] + Phosphatidylglycerol (didodecanoyl, n-C12:0) [cytosol] => ADP [cytosol] + H+ [cytosol] + Phosphate [cytosol] + Phosphatidylglycerol (didodecanoyl, n-C12:0) [periplasm] | several | - | WP_088152048.1 or WP_088154737.1 or WP_088154943.1 | -
Phosphatidylglycerol transport via ABC system (n-C14:0, periplasm) | ATP [cytosol] + H2O [cytosol] + Phosphatidylglycerol (ditetradecanoyl, n-C14:0) [cytosol] => ADP [cytosol] + H+ [cytosol] + Phosphate [cytosol] + Phosphatidylglycerol (ditetradecanoyl, n-C14:0) [periplasm] | several | - | WP_088152048.1 or WP_088154737.1 or WP_088154943.1 | -
Phosphatidylglycerol transport via ABC system (n-C14:1, periplasm) | ATP [cytosol] + H2O [cytosol] + Phosphatidylglycerol (ditetradec-7-enoyl, n-C14:1) [cytosol] => ADP [cytosol] + H+ [cytosol] + Phosphate [cytosol] + Phosphatidylglycerol (ditetradec-7-enoyl, n-C14:1) [periplasm] | several | - | WP_088152048.1 or WP_088154737.1 or WP_088154943.1 | -
Phosphatidylglycerol transport via ABC system (n-C16:0, periplasm) | ATP [cytosol] + H2O [cytosol] + Phosphatidylglycerol (dihexadecanoyl, n-C16:0) [cytosol] => ADP [cytosol] + H+ [cytosol] + Phosphate [cytosol] + Phosphatidylglycerol (dihexadecanoyl, n-C16:0) [periplasm] | several | - | WP_088152048.1 or WP_088154737.1 or WP_088154943.1 | -
Phosphatidylglycerol transport via ABC system (n-C16:1, periplasm) | ATP [cytosol] + H2O [cytosol] + Phosphatidylglycerol (dihexadec-9-enoyl, n-C16:1) [cytosol] => ADP [cytosol] + H+ [cytosol] + Phosphate [cytosol] + Phosphatidylglycerol (dihexadec-9-enoyl, n-C16:1) [periplasm] | several | - | WP_088152048.1 or WP_088154737.1 or WP_088154943.1 | -
Phosphatidylglycerol transport via ABC system (n-C18:0, periplasm) | ATP [cytosol] + H2O [cytosol] + Phosphatidylglycerol (dioctadecanoyl, n-C18:0) [cytosol] => ADP [cytosol] + H+ [cytosol] + Phosphate [cytosol] + Phosphatidylglycerol (dioctadecanoyl, n-C18:0) [periplasm] | several | - | WP_088152048.1 or WP_088154737.1 or WP_088154943.1 | -
Phosphatidylglycerol transport via ABC system (n-C18:1, periplasm) | ATP [cytosol] + H2O [cytosol] + Phosphatidylglycerol (dioctadec-11-enoyl, n-C18:1) [cytosol] => ADP [cytosol] + H+ [cytosol] + Phosphate [cytosol] + Phosphatidylglycerol (dioctadec-11-enoyl, n-C18:1) [periplasm] | several | - | WP_088152048.1 or WP_088154737.1 or WP_088154943.1 | -
Phosphatidylglycerophosphate transport via ABC system (n-C12:0, periplasm) | ATP [cytosol] + H2O [cytosol] + Phosphatidylglycerophosphate (didodecanoyl, n-C12:0) [cytosol] => ADP [cytosol] + H+ [cytosol] + Phosphate [cytosol] + Phosphatidylglycerophosphate (didodecanoyl, n-C12:0) [periplasm] | several | - | WP_088152048.1 or WP_088154737.1 or WP_088154943.1 | -
Phosphatidylglycerophosphate transport via ABC system (n-C14:0, periplasm) | ATP [cytosol] + H2O [cytosol] + Phosphatidylglycerophosphate (ditetradecanoyl, n-C14:0) [cytosol] => ADP [cytosol] + H+ [cytosol] + Phosphate [cytosol] + Phosphatidylglycerophosphate (ditetradecanoyl, n-C14:0) [periplasm] | several | - | WP_088152048.1 or WP_088154737.1 or WP_088154943.1 | -
Phosphatidylglycerophosphate transport via ABC system (n-C14:1, periplasm) | ATP [cytosol] + H2O [cytosol] + Phosphatidylglycerophosphate (ditetradec-7-enoyl, n-C14:1) [cytosol] => ADP [cytosol] + H+ [cytosol] + Phosphate [cytosol] + Phosphatidylglycerophosphate (ditetradec-7-enoyl, n-C14:1) [periplasm] | several | - | WP_088152048.1 or WP_088154737.1 or WP_088154943.1 | -
Phosphatidylglycerophosphate transport via ABC system (n-C16:0, periplasm) | ATP [cytosol] + H2O [cytosol] + Phosphatidylglycerophosphate (dihexadecanoyl, n-C16:0) [cytosol] => ADP [cytosol] + H+ [cytosol] + Phosphate [cytosol] + Phosphatidylglycerophosphate (dihexadecanoyl, n-C16:0) [periplasm] | several | - | WP_088152048.1 or WP_088154737.1 or WP_088154943.1 | -
Phosphatidylglycerophosphate transport via ABC system (n-C16:1, periplasm) | ATP [cytosol] + H2O [cytosol] + Phosphatidylglycerophosphate (dihexadec-9-enoyl, n-C16:1) [cytosol] => ADP [cytosol] + H+ [cytosol] + Phosphate [cytosol] + Phosphatidylglycerophosphate (dihexadec-9-enoyl, n-C16:1) [periplasm] | several | - | WP_088152048.1 or WP_088154737.1 or WP_088154943.1 | -
Phosphatidylglycerophosphate transport via ABC system (n-C18:0, periplasm) | ATP [cytosol] + H2O [cytosol] + Phosphatidylglycerophosphate (dioctadecanoyl, n-C18:0) [cytosol] => ADP [cytosol] + H+ [cytosol] + Phosphate [cytosol] + Phosphatidylglycerophosphate (dioctadecanoyl, n-C18:0) [periplasm] | several | - | WP_088152048.1 or WP_088154737.1 or WP_088154943.1 | -
Phosphatidylglycerophosphate transport via ABC system (n-C18:1, periplasm) | ATP [cytosol] + H2O [cytosol] + Phosphatidylglycerophosphate (dioctadec-11-enoyl, n-C18:1) [cytosol] => ADP [cytosol] + H+ [cytosol] + Phosphate [cytosol] + Phosphatidylglycerophosphate (dioctadec-11-enoyl, n-C18:1) [periplasm] | several | - | WP_088152048.1 or WP_088154737.1 or WP_088154943.1 | -
L-phenylalanine reversible transport via proton symport (periplasm) | H+ [periplasm] + L-Phenylalanine [periplasm] <=> H+ [cytosol] + L-Phenylalanine [cytosol] | several | - | WP_088151269.1 or WP_088156227.1 | -
Phosphate transport in via three Na+ symporter (periplasm) | 3 Sodium [periplasm] + Phosphate [periplasm] => 3 Sodium [cytosol] + Phosphate [cytosol] | several | - | WP_088150954.1 | -
Inorganic diphosphatase (one proton translocation) (periplasm) | H2O [cytosol] + Diphosphate [cytosol] => 2 Phosphate [cytosol] + H+ [periplasm] | several | 3.6.1.1 | WP_088150614.1 | -
H+/Propionate symporter (periplasm) | H+ [periplasm] + Propionate (n-C3:0) [periplasm] => H+ [cytosol] + Propionate (n-C3:0) [cytosol] | several | - | - | -
3-phenylpropionate transport via proton symport, reversible (periplasm) | H+ [periplasm] + Phenylpropanoate [periplasm] <=> H+ [cytosol] + Phenylpropanoate [cytosol] | several | - | WP_088153031.1 | -
L-proline transport via ABC system (periplasm) | ATP [cytosol] + H2O [cytosol] + L-Proline [periplasm] => ADP [cytosol] + H+ [cytosol] + Phosphate [cytosol] + L-Proline [cytosol] | several | - | (WP_088149667.1 and WP_088149668.1 and WP_088149669.1) or (WP_088149667.1 and WP_088149669.1 and WP_088149670.1) or (WP_088149994.1 and WP_088156885.1 and WP_088156887.1) or (WP_088150486.1 and WP_088150487.1 and WP_088150612.1) or (WP_088156655.1 and WP_088156657.1 and WP_088156659.1 and WP_088156661.1) | -
L-proline reversible transport via proton symport (periplasm) | H+ [periplasm] + L-Proline [periplasm] <=> H+ [cytosol] + L-Proline [cytosol] | several | - | WP_088149362.1 or WP_088154267.1 | -
L-Prolinylglycine (Pro-Gly) transport via ABC system (periplasm) | ATP [cytosol] + H2O [cytosol] + L-Prolinylglycine [periplasm] => ADP [cytosol] + H+ [cytosol] + Phosphate [cytosol] + L-Prolinylglycine [cytosol] | several | - | WP_034831951.1 and WP_088154684.1 and WP_088155873.1 and WP_088155875.1 and WP_088155879.1 | -
Putrescine transport via ABC system (periplasm) | ATP [cytosol] + H2O [cytosol] + Putrescine [periplasm] => ADP [cytosol] + H+ [cytosol] + Phosphate [cytosol] + Putrescine [cytosol] | several | 3.6.3.31 | WP_088155965.1 or (WP_088149769.1 and WP_088149770.1 and WP_088149771.1 and WP_088150559.1) or (WP_088150453.1 and WP_088150454.1 and WP_088150455.1 and WP_088154462.1) or (WP_088150453.1 and WP_088150454.1 and WP_088150456.1 and WP_088154462.1) or (WP_088150463.1 and WP_088150464.1 and WP_088150465.1 and WP_088150466.1) or (WP_088150463.1 and WP_088150464.1 and WP_088150465.1 and WP_088150467.1) or (WP_088150463.1 and WP_088150465.1 and WP_088150466.1 and WP_088155268.1) or (WP_088153215.1 and WP_088153216.1 and WP_088153217.1 and WP_088153218.1) | -
Putrescine transport in via proton symport | H+ [periplasm] + Putrescine [periplasm] => H+ [cytosol] + Putrescine [cytosol] | several | - | WP_088154273.1 | -
Pyridoxamine import | Pyridoxamine [periplasm] => Pyridoxamine [cytosol] | several | - | - | -
Pyridoxine import | Pyridoxine [periplasm] => Pyridoxine [cytosol] | several | - | - | -
D-ribose transport via ABC system (periplasm) | ATP [cytosol] + H2O [cytosol] + D-Ribose [periplasm] => ADP [cytosol] + H+ [cytosol] + Phosphate [cytosol] + D-Ribose [cytosol] | several | 3.6.3.17 | WP_088156062.1 or (WP_088153269.1 and WP_088154081.1 and WP_088155302.1) | -
Salmochelin S4 transport via ABC system periplasm | ATP [cytosol] + H2O [cytosol] + Salmochelin-S4 [cytosol] => ADP [cytosol] + H+ [cytosol] + Phosphate [cytosol] + Salmochelin-S4 [periplasm] | several | - | WP_088158015.1 | -
D-sorbitol transport via PEP:Pyr PTS (periplasm) | Phosphoenolpyruvate [cytosol] + D-Sorbitol [periplasm] => Pyruvate [cytosol] + D-Sorbitol 6-phosphate [cytosol] | several | - | - | -
Shikimate transport in via proton symport (periplasm) | H+ [periplasm] + Shikimate [periplasm] => H+ [cytosol] + Shikimate [cytosol] | several | - | WP_088150897.1 or WP_088155855.1 | -
Sulfite transport via ABC system (periplasm) | ATP [cytosol] + H2O [cytosol] + Sulfite [periplasm] => ADP [cytosol] + H+ [cytosol] + Phosphate [cytosol] + Sulfite [cytosol] | several | - | WP_088150562.1 and WP_088155057.1 and WP_088155059.1 and WP_088155079.1 | -
Succinate transport via proton symport (2 H) (periplasm) | 2 H+ [periplasm] + Succinate [periplasm] => 2 H+ [cytosol] + Succinate [cytosol] | several | - | WP_088150403.1 | -
Sulfoacetate transport via ABC system (periplasm) | ATP [cytosol] + H2O [cytosol] + Sulfoacetate [periplasm] => ADP [cytosol] + H+ [cytosol] + Phosphate [cytosol] + Sulfoacetate [cytosol] | several | - | (WP_088149251.1 and WP_088151670.1 and WP_088151726.1) or (WP_088149692.1 and WP_088152419.1 and WP_088153263.1) or (WP_088151670.1 and WP_088151672.1 and WP_088151726.1) or (WP_088151672.1 and WP_088151676.1 and WP_088151726.1) | -
D Tartrate facilitated transport periplasm | D-tartrate [periplasm] <=> D-tartrate [cytosol] | several | - | - | -
Taurine transport via ABC system (periplasm) | ATP [cytosol] + H2O [cytosol] + Taurine [periplasm] => ADP [cytosol] + H+ [cytosol] + Phosphate [cytosol] + Taurine [cytosol] | several | 3.6.3.36 | (WP_088149126.1 and WP_088150413.1 and WP_088151726.1) or (WP_088149538.1 and WP_088149596.1 and WP_088150937.1) or (WP_088149692.1 and WP_088152419.1 and WP_088153263.1) or (WP_088150936.1 and WP_088150937.1 and WP_088151013.1) | -
Thiamine transport via ABC system (periplasm) | ATP [cytosol] + H2O [cytosol] + Thiamin [periplasm] => ADP [cytosol] + H+ [cytosol] + Phosphate [cytosol] + Thiamin [cytosol] | several | - | WP_088149882.1 and WP_088149883.1 and WP_088149986.1 | -
L-tryptophan reversible transport via proton symport (periplasm) | H+ [periplasm] + L-Tryptophan [periplasm] <=> H+ [cytosol] + L-Tryptophan [cytosol] | several | - | WP_088151269.1 | -
L-tyrosine reversible transport via proton symport (periplasm) | H+ [periplasm] + L-Tyrosine [periplasm] <=> H+ [cytosol] + L-Tyrosine [cytosol] | several | - | WP_088151269.1 or WP_088156227.1 | -
UHBZ1t LPAREN pp RPAREN | H+ [periplasm] + 4-Hydroxybenzoate [periplasm] <=> 4-Hydroxybenzoate [cytosol] + H+ [cytosol] | several | - | WP_088153810.1 | -
L-valine transport via ABC system (periplasm) | ATP [cytosol] + H2O [cytosol] + L-Valine [periplasm] => ADP [cytosol] + H+ [cytosol] + Phosphate [cytosol] + L-Valine [cytosol] | several | - | (WP_088156655.1 and WP_088156657.1 and WP_088156659.1 and WP_088156661.1) or (WP_088148962.1 and WP_088148963.1 and WP_088149627.1 and WP_088149628.1 and WP_088149629.1) or (WP_088150217.1 and WP_088152809.1 and WP_088152810.1 and WP_088152811.1 and WP_088152841.1) or (WP_088151247.1 and WP_088152809.1 and WP_088152810.1 and WP_088152811.1 and WP_088152841.1) or (WP_088151458.1 and WP_088152807.1 and WP_088152809.1 and WP_088152810.1 and WP_088152811.1) | -
D-xylose transport via ABC system (periplasm) | ATP [cytosol] + H2O [cytosol] + D-Xylose [periplasm] => ADP [cytosol] + H+ [cytosol] + Phosphate [cytosol] + D-Xylose [cytosol] | several | - | WP_088150672.1 and WP_088150673.1 and WP_088150674.1 | -
L-xylulose transport in via proton symport (periplasm) | H+ [periplasm] + L-Xylulose [periplasm] => H+ [cytosol] + L-Xylulose [cytosol] | several | - | WP_088149294.1 and WP_088149295.1 and WP_088149404.1 | -
Arsenate reversible transport via symport (periplasm) | H+ [periplasm] + Arsenate [periplasm] <=> Arsenate [cytosol] + H+ [cytosol] | several | - | - | -
Arsenate transporter via sodium antiport (periplasm) | Arsenate [cytosol] + Sodium [periplasm] => Sodium [cytosol] + Arsenate [periplasm] | several | - | WP_088154140.1 | -
L-cysteine export via ABC system (cytoplasm to periplasm) | ATP [cytosol] + L-Cysteine [cytosol] + H2O [cytosol] => ADP [cytosol] + H+ [cytosol] + Phosphate [cytosol] + L-Cysteine [periplasm] | several | 3.6.3.21 | (WP_088150533.1 and WP_088150618.1) or (WP_088150618.1 and WP_088155837.1) | -
L-cysteine uptake via ABC system (periplasm) | ATP [cytosol] + H2O [cytosol] + L-Cysteine [periplasm] => ADP [cytosol] + L-Cysteine [cytosol] + H+ [cytosol] + Phosphate [cytosol] | several | 3.6.3.21 | WP_088155234.1 and WP_088155236.1 and WP_088155238.1 | -
L-cysteine export via facilitated transport | L-Cysteine [cytosol] => L-Cysteine [periplasm] | several | - | WP_088151113.1 or WP_088151838.1 or WP_088152517.1 | -
Glutathione export via ABC system (cytoplasm to periplasm) | ATP [cytosol] + Reduced glutathione [cytosol] + H2O [cytosol] => ADP [cytosol] + H+ [cytosol] + Phosphate [cytosol] + Reduced glutathione [periplasm] | several | - | (WP_088150533.1 and WP_088150618.1) or (WP_088150618.1 and WP_088155837.1) | -
Reduced glutathione via ABC system (periplasm) | ATP [cytosol] + H2O [cytosol] + Reduced glutathione [periplasm] => ADP [cytosol] + Reduced glutathione [cytosol] + H+ [cytosol] + Phosphate [cytosol] | several | - | WP_088154983.1 and WP_088154985.1 and WP_088154987.1 and WP_088154989.1 | -
L-lysine transport via ABC system (periplasm) | ATP [cytosol] + H2O [cytosol] + L-Lysine [periplasm] => ADP [cytosol] + H+ [cytosol] + L-Lysine [cytosol] + Phosphate [cytosol] | several | 3.6.3.21 | (WP_088152245.1 and WP_088154042.1) or (WP_088149756.1 and WP_088151343.1 and WP_088151577.1 and WP_088157307.1) or (WP_088149805.1 and WP_088149806.1 and WP_088149807.1 and WP_088151345.1) or (WP_088149806.1 and WP_088151342.1 and WP_088151344.1 and WP_088151345.1) | -
L-lysine transport out via proton antiport (cytoplasm to periplasm) | L-Lysine [cytosol] + H+ [periplasm] => H+ [cytosol] + L-Lysine [periplasm] | several | - | WP_088157299.1 | -
Spermidine transport via ABC system (periplasm) | ATP [cytosol] + H2O [cytosol] + Spermidine [periplasm] => ADP [cytosol] + H+ [cytosol] + Phosphate [cytosol] + Spermidine [cytosol] | several | 3.6.3.31 | (WP_088149769.1 and WP_088149770.1 and WP_088149771.1 and WP_088150559.1) or (WP_088150453.1 and WP_088150454.1 and WP_088150455.1 and WP_088154462.1) or (WP_088150453.1 and WP_088150454.1 and WP_088150456.1 and WP_088154462.1) or (WP_088153215.1 and WP_088153216.1 and WP_088153217.1 and WP_088153218.1) | -
Spermidine transport out via proton antiport (periplasm) | Spermidine [cytosol] + H+ [periplasm] => H+ [cytosol] + Spermidine [periplasm] | several | - | WP_088152005.1 | -
L-threonine transport via ABC system (periplasm) | ATP [cytosol] + H2O [cytosol] + L-Threonine [periplasm] => ADP [cytosol] + H+ [cytosol] + Phosphate [cytosol] + L-Threonine [cytosol] | several | - | (WP_088150217.1 and WP_088152809.1 and WP_088152810.1 and WP_088152811.1 and WP_088152841.1) or (WP_088151247.1 and WP_088152809.1 and WP_088152810.1 and WP_088152811.1 and WP_088152841.1) | -
L-threonine efflux transport via proton antiport (periplasm) | L-Threonine [cytosol] + H+ [periplasm] => H+ [cytosol] + L-Threonine [periplasm] | several | - | WP_088153049.1 or WP_088154497.1 or WP_088157517.1 | -

Subsystem: Transport, Inner Membrane